L-tryptophan degradation via kynurenine pathway in Spelaeicoccus albus

Class: Amino-acid degradation. Proteins placed by automatic annotation (unreviewed entries).

Sub-pathway: L-kynurenine from L-tryptophan
Step 1 of 2: tryptophan 2,3-dioxygenase (EC 1.13.11.11). Genes: kynA (BJY26_000166, A0A7Z0D1C5)
  L-tryptophan + O2 = N-formyl-L-kynurenine [RHEA:24536]
